Organism: Sediminibacillus albus. Proteins placed by automatic annotation (unreviewed entries).

Other members. Genes: efp (SAMN05216243_3558, A0A1G9CVB9)

Pathway: polypeptide chain elongation (protein biosynthesis) in Sediminibacillus albus.
